UDP-alpha-D-glucuronate biosynthesis in Marinilabilia rubra

Class: Nucleotide-sugar biosynthesis. Proteins placed by automatic annotation (unreviewed entries).

Sub-pathway: UDP-alpha-D-glucuronate from UDP-alpha-D-glucose
Step 1 of 1: UDP-glucose 6-dehydrogenase (EC 1.1.1.22). Genes: DDZ16_14635 (A0A2U2B6M5)
  UDP-alpha-D-glucose + 2 NAD(+) + H2O = UDP-alpha-D-glucuronate + 2 NADH + 3 H(+) [RHEA:23596]
